Xylose Degradation I (SMP0332179, PW337879)

Organism: Subdoligranulum variabile DSM 15176
Category: Metabolite Pathway / Metabolic
Propagated by homology from SMP0002117

Description
Escherichia coli can utilize D-xylose as the sole source of carbon and energy for the cell. A low-affinity proton motive force or a high-affinity ATP-driven (ABC) transport system brings unphosphorylated D-xylose into the cell. Following entry, D-xylose is converted to D-xylulose by an isomerase and then converted to the pentose phosphate pathway intermediate, D-xylulose 5-phosphate via a kinase. D-xylulose 5-phosphate can then enter pathways of metabolism to meet the cells needs.

Compounds and other labels in the diagram
Adenosine diphosphate; Adenosine triphosphate; D-Xylulose; Hydrogen Ion; Phosphate; Xylulose 5-phosphate; β-D-xylopyranose

Reactions among these elements
1. β-D-xylopyranose <=> D-Xylulose; catalyst: xylose isomerase
2. D-Xylulose + Adenosine triphosphate => Xylulose 5-phosphate + Adenosine diphosphate + Hydrogen Ion; catalyst: Xylulose kinase